Pathway: Ribosome biogenesis in eukaryotes - Haloferax mediterranei
KEGG pathway hme03008
Organism: Haloferax mediterranei (Prokaryotes > Archaea > Methanobacteriota > Haloferax)
Projected from a reference pathway through KEGG orthologs, so not all of it need apply to this organism.
Class: Genetic Information Processing > Translation

Ribosomes are the cellular factories responsible for making proteins. In eukaryotes, ribosome biogenesis involves the production and correct assembly of four rRNAs and about 80 ribosomal proteins. It requires hundreds of factors not present in the mature particle. In the absence of these proteins, ribosome biogenesis is stalled and cell growth is terminated even under optimal growth conditions. The primary pre-rRNA transcript is assembled into the 90S pre-ribosome, which contains both 40S and 60S assembly factors. Within this complex, the pre-rRNA is cleaved. pre-60S ribosomes are subjected to several sequential processing steps in the nucleoplasm involving numerous assembly intermediates before it is exported to the cytoplasm and matured into the 60S ribosomal subunit. The pre-40S ribosome is matured to the small ribosomal subunit in the cytoplasm by cleavage.

Genes
  sik1 (HFX_1763): nucleolar protein-like protein [K14564]
  HFX_0657: H/ACA RNA-protein complex component Nop10p [K11130]
  rnpA (HFX_2580): ribonuclease P subunit P29 [K03538; EC 3.1.26.5]
  rpp14 (HFX_1100): RNaseP subunit 14 [K03537; EC 3.1.26.5]
  HFX_1102: ribonuclease P subunit p30 [K03539; EC 3.1.26.5]
  HFX_2018: GTP-binding protein [K06943]
  nmd3 (HFX_0109): putative NMD protein affecting ribosome stability and mRNA decay [K07562]
  eif6 (HFX_0128): translation initiation factor IF-6 [K03264]
  HFX_1422: putative RNA-associated protein [K14574]
  HFX_1361: hypothetical protein [K18532; EC 2.7.4.3]
  rio1 (HFX_0145): RIO-like serine/threonine protein kinase II [K07178; EC 2.7.11.1]
  HFX_0546: serine/threonine protein kinase [K07179; EC 2.7.11.1]
